Pentose phosphate pathway in Adlercreutzia hattorii
Subsystem of 2707299.3 (emmamglass/ProbioticsAndWomensHealth), a genome-scale metabolic model of Adlercreutzia hattorii. It holds 11 reactions and 12 genes.
The model file names no subsystems; reactions are grouped by the subsystem or pathway that their identifiers have in BiGG, VMH, KEGG or MetaCyc, so a group may be only a fragment of its pathway.
Identifiers like snu:SPNA45_01674 are KEGG genes, often of other species, which seem to stand in for this genome's matching genes.

1. Phosphogluconate Dehydrogenase (Decarboxylating) (rxn38009_c), EC 1.1.1.351, 1.1.1.44
   6-Phospho-D-gluconate + NADP <-> D-Ribulose5-phosphate + NADPH + CO2  (cytosol)
   Genes: snu:SPNA45_01674

2. Erythrose-4-Phosphate Epimerase (rxn28146_c), EC 5.1.3.1
   D-Ribulose5-phosphate <-> D-Xylulose5-phosphate  (cytosol)
   Genes: aeq:AEQU_0827

3. Transketolase (rxn34273_c), EC 2.2.1.1
   D-Xylulose5-phosphate + alpha-D-Ribose 5-phosphate <-> Glyceraldehyde3-phosphate + Sedoheptulose7-phosphate  (cytosol)
   Genes: aeq:AEQU_1284 or aeq:AEQU_1283

4. Transaldolase (rxn33318_c), EC 2.2.1.2
   Sedoheptulose7-phosphate + Glyceraldehyde3-phosphate <-> D-fructose-6-phosphate + D-Erythrose4-phosphate  (cytosol)
   Genes: aeq:AEQU_1327

5. D-Fructose 6-phosphate:D-glyceraldehyde-3-phosphate glycolaldehyde transferase (rxn27536_c), EC 2.2.1.1
   D-Xylulose5-phosphate + D-Erythrose4-phosphate <-> 6-O-phosphonato-beta-D-fructofuranose + Glyceraldehyde3-phosphate  (cytosol)
   Genes: aeq:AEQU_1284 or aeq:AEQU_1283

6. 2-Deoxy-D-Ribose-5-Phosphate Acetaldehyde-Lyase (D-Glyceraldehyde-3-Phosphate-Forming) (rxn00784_c), EC 4.1.2.4
   deoxyribose-5-phosphate <-> Acetaldehyde + Glyceraldehyde3-phosphate  (cytosol)
   Genes: tid:Thein_0176

7. 5-phosphoribose isomerase (rxn38284_c), EC 5.3.1.6
   ribose-5-phosphate <-> D-Ribulose5-phosphate  (cytosol)
   Genes: aeq:AEQU_0734

8. glyceraldehyde ferredoxin oxidoreductase (rxn14108_c), EC 1.2.7.5
   H2O + D-Glyceraldehyde + Oxidizedferredoxin <-> Glycerate + 3 H+ + Reducedferredoxin  (cytosol)
   Genes: aeq:AEQU_0393

9. ATP:(R)-glycerate 2-phosphotransferase (rxn27876_c), EC 2.7.1.-, 2.7.1.165, 2.7.1.31
   ATP + Glycerate <-> ADP + H+ + 2-Phospho-D-glycerate  (cytosol)
   Genes: caer:CSV91_07250

10. Phosphoglucomutase (rxn34262_c), EC 5.4.2.2, 5.4.2.7
   Ribose 1-phosphate <-> alpha-D-Ribose 5-phosphate  (cytosol)
   Genes: salx:SALLE_v1c03860 or glo:Glov_1605

11. 5-phosphoribose pyrophosphorylase (rxn38273_c), EC 2.7.6.1
   ATP + ribose-5-phosphate <-> AMP + H+ + PRPP  (cytosol)
   Genes: aeq:AEQU_1535